One subsystem of 480035.4 (emmamglass/ProbioticsAndWomensHealth), a genome-scale metabolic model of Nocardia wallacei: 8 reactions and 19 genes.
The model file names no subsystems; reactions are grouped by the subsystem or pathway that their identifiers have in BiGG, VMH, KEGG or MetaCyc, so a group may be only a fragment of its pathway.
Identifiers like dug:HH213_05140 are KEGG genes, often of other species, which seem to stand in for this genome's matching genes.

1. D-Xylonolactone lactonohydrolase, EC 3.1.1.68
   D-Xylonolactone + H2O ⇌ D-Xylonate + H+  (cytosol)
   Genes: dug:HH213_05140

2. GALU, EC 2.7.7.9
   Glucose-1-phosphate + UTP ⇌ PPi + UDP-glucose  (cytosol)
   Genes: ntp:CRH09_35450 or dao:Desac_2149 or nno:NONO_c23800

3. 2,5-dioxopentanoate:NADP+ 5-oxidoreductase, EC 1.2.1.26, 1.2.1.3
   2,5-Dioxopentanoate + H2O + NADP ⇌ NADPH + 2-Oxoglutarate + 2 H+  (cytosol)
   Genes: nno:NONO_c42850 or ntp:CRH09_06500 or nsl:BOX37_18225 or nno:NONO_c20240 or reu:Reut_A1842 or mgo:AFA91_08340

4. 2-Dehydro-3-deoxy-D-gluconate:NAD+ 5-oxidoreductase, EC 1.1.1.125, 1.1.1.127
   2-keto-3-deoxygluconate + NAD ⇌ 2,5-Diketo-3-deoxy-D-gluconate + NADH + H+  (cytosol)
   Genes: snr:SNOUR_40215 or ttr:Tter_2006 or roh:FIU89_13950 or bsol:FSW04_16170

5. D-Altronate:NAD+ 3-oxidoreductase, EC 1.1.1.58
   D-Altronate + NAD ⇌ D-Tagaturonate + NADH + H+  (cytosol)
   Genes: sbu:SpiBuddy_3010

6. 2-Dehydro-3-Deoxy-D-Pentonate Glycolaldehyde-Lyase (Pyruvate-Forming), EC 4.1.2.28
   2-Dehydro-3-deoxy-D-xylonate ⇌ Glycolaldehyde + Pyruvate  (cytosol)
   Genes: nbr:O3I_024355

7. 2,3-cis-polyol(DPN) dehydrogenase (C3-5), EC 1.1.1.9
   Xylitol + NAD ⇌ NADH + H+ + D-Lyxulose  (cytosol)
   Genes: scya:EJ357_29835

8. Xylulokinase, EC 2.7.1.17
   D-Lyxulose + ATP ⇌ D-Xylulose5-phosphate + ADP + H+  (cytosol)
   Genes: ntp:CRH09_19505 or ntp:CRH09_10255

Subsystem: Pentose and glucuronate interconversions